A KEGG organism pathway
Organism: Xenorhabdus nematophila ATCC 19061 (Prokaryotes > Bacteria > Enterobacteria > Xenorhabdus)
Projected from a reference pathway through KEGG orthologs, so not all of it need apply to this organism.

[Reaction sequence 1]
1. L-Glutamine => Carbamoyl phosphate. 2 ATP + L-Glutamine + HCO3- + H2O <=> 2 ADP + Orthophosphate + L-Glutamate + Carbamoyl phosphate (R00575, EC 6.3.5.5). Catalysed by carbamoyl-phosphate synthase large subunit: carB (XNC1_3796); carbamoyl-phosphate synthase small subunit: carA (XNC1_3795).
2. Carbamoyl phosphate => N-Carbamoyl-L-aspartate. Carbamoyl phosphate + L-Aspartate <=> Orthophosphate + N-Carbamoyl-L-aspartate (R01397, EC 2.1.3.2). Catalysed by aspartate carbamoyltransferase catalytic subunit: pyrB (XNC1_0535); aspartate carbamoyltransferase regulatory subunit: pyrI (XNC1_0524).
3. N-Carbamoyl-L-aspartate <=> (S)-Dihydroorotate. (S)-Dihydroorotate + H2O <=> N-Carbamoyl-L-aspartate (R01993, EC 3.5.2.3). Catalysed by dihydroorotase: pyrC (XNC1_1634).
4. (S)-Dihydroorotate <=> Orotate. (S)-Dihydroorotate + Quinone <=> Orotate + Hydroquinone (R01868, EC 1.3.5.2). Catalysed by dihydroorotate dehydrogenase: pyrD (XNC1_1591).
5. Orotate + 5-Phospho-alpha-D-ribose 1-diphosphate <=> Orotidine 5'-phosphate. Orotidine 5'-phosphate + Diphosphate <=> Orotate + 5-Phospho-alpha-D-ribose 1-diphosphate (R01870, EC 2.4.2.10). Catalysed by orotate phosphoribosyltransferase: pyrE (XNC1_0180).
6. Orotidine 5'-phosphate => UMP. Orotidine 5'-phosphate <=> UMP + CO2 (R00965, EC 4.1.1.23). Catalysed by orotidine-5'-phosphate decarboxylase: pyrF (XNC1_2410).

[Reaction sequence 2]
1. UDP => dUDP. dUDP + Thioredoxin disulfide + H2O <=> Thioredoxin + UDP (R02018, EC 1.17.4.1). Catalysed by ribonucleoside-diphosphate reductase alpha chain: nrdA (XNC1_2857); ribonucleoside-diphosphate reductase beta chain: nrdB (XNC1_2858).
2. dUDP <=> dUTP. ATP + dUDP <=> ADP + dUTP (R02331, EC 2.7.4.6). Catalysed by nucleoside-diphosphate kinase: ndk (XNC1_3311).
3. dUTP => dUMP. dUTP + H2O <=> dUMP + Diphosphate (R02100, EC 3.6.1.23). Catalysed by dUTP diphosphatase: dut (XNC1_0178).
4. dUMP => dTMP. dUMP + 5,10-Methylenetetrahydrofolate <=> Dihydrofolate + dTMP (R02101, EC 2.1.1.45). Catalysed by thymidylate synthase: thyA (XNC1_4048).
5. dTMP => dTDP. ATP + dTMP <=> ADP + dTDP (R02094, EC 2.7.4.9). Catalysed by dTMP kinase: tmk (XNC1_2730).
6. dTDP <=> dTTP. ATP + dTDP <=> ADP + dTTP (R02093, EC 2.7.4.6). Catalysed by nucleoside-diphosphate kinase: ndk.

[Reaction sequence 3]
1. UMP <=> UDP. ATP + UMP <=> ADP + UDP (R00158, EC 2.7.4.22). Catalysed by uridylate kinase: pyrH (XNC1_4005).
2. UDP <=> UTP. ATP + UDP <=> ADP + UTP (R00156, EC 2.7.4.6). Catalysed by nucleoside-diphosphate kinase: ndk.
3. UTP => CTP. ATP + UTP + Ammonia <=> ADP + Orthophosphate + CTP (R00571, EC 6.3.4.2). Catalysed by CTP synthase: pyrG (XNC1_0879). Alternatively: ATP + UTP + L-Glutamine + H2O <=> ADP + Orthophosphate + CTP + L-Glutamate (R00573, EC 6.3.4.2). Catalysed by CTP synthase: pyrG.
4. CTP <=> CDP. ATP + CDP <=> ADP + CTP (R00570, EC 2.7.4.6). Catalysed by nucleoside-diphosphate kinase: ndk.

[Reaction sequence 4]
1. ADP => dADP. dADP + Thioredoxin disulfide + H2O <=> Thioredoxin + ADP (R02017, EC 1.17.4.1). Catalysed by ribonucleoside-diphosphate reductase alpha chain: nrdA; ribonucleoside-diphosphate reductase beta chain: nrdB.
2. dADP => dATP. ATP + dADP <=> ADP + dATP (R01137, EC 2.7.4.6). Catalysed by nucleoside-diphosphate kinase: ndk.
3. New starting compound: GDP => dGDP. dGDP + Thioredoxin disulfide + H2O <=> GDP + Thioredoxin (R02019, EC 1.17.4.1). Catalysed by ribonucleoside-diphosphate reductase alpha chain: nrdA; ribonucleoside-diphosphate reductase beta chain: nrdB.
4. dGDP => dGTP. ATP + dGDP <=> ADP + dGTP (R01857, EC 2.7.4.6). Catalysed by nucleoside-diphosphate kinase: ndk.
5. New starting compound: CDP => dCDP. dCDP + Thioredoxin disulfide + H2O <=> Thioredoxin + CDP (R02024, EC 1.17.4.1). Catalysed by ribonucleoside-diphosphate reductase alpha chain: nrdA; ribonucleoside-diphosphate reductase beta chain: nrdB.
6. dCDP <=> dCTP. ATP + dCDP <=> ADP + dCTP (R02326, EC 2.7.4.6). Catalysed by nucleoside-diphosphate kinase: ndk.
7. New starting compound: UDP => dUDP. Reaction R02018 (nrdA, nrdB), as in step 1 of reaction sequence 2.
8. dUDP <=> dUTP. Reaction R02331 (ndk), as in step 2 of reaction sequence 2.

[Further reactions]
- 3-Oxopropanoate => 3-Hydroxypropanoate. 3-Hydroxypropanoate + NADP+ <=> 3-Oxopropanoate + NADPH + H+ (R09289, EC 1.1.1.-). Catalysed by 3-hydroxy acid dehydrogenase / malonic semialdehyde reductase: ydfG (XNC1_2307).
- Uracil => UMP. UMP + Diphosphate <=> Uracil + 5-Phospho-alpha-D-ribose 1-diphosphate (R00966, EC 2.4.2.9). Catalysed by uracil phosphoribosyltransferase: upp (XNC1_2672).
- UMP => Uridine. UMP + H2O <=> Uridine + Orthophosphate (R00963, EC 3.1.3.5). Catalysed by 5'/3'-nucleotidase: surE (XNC1_3849); 5'-nucleotidase / UDP-sugar diphosphatase: ushA (XNC1_0942).
- Uridine => UMP. ATP + Uridine <=> ADP + UMP (R00964, EC 2.7.1.48). Catalysed by uridine kinase: udk (XNC1_1498).
- Uracil <=> Pseudouridine 5'-phosphate. Uracil + D-Ribose 5-phosphate <=> Pseudouridine 5'-phosphate + H2O (R01055, EC 4.2.1.70). Catalysed by pseudouridylate synthase: XNC1_2070.
- Uridine => UMP. UTP + Uridine <=> UDP + UMP (R00967). Catalysed by uridine kinase: udk.
- Uridine => UMP. GTP + Uridine <=> GDP + UMP (R00968, EC 2.7.1.48). Catalysed by uridine kinase: udk.
- Uridine => UMP. ITP + Uridine <=> IDP + UMP (R00970). Catalysed by uridine kinase: udk.
- Uridine => Uracil. Uridine + H2O <=> Uracil + D-Ribose (R01080, EC 3.2.2.3). Catalysed by inosine/uridine nucleosidase: rihB (XNC1_3617).
- Uridine <=> Uracil. Uridine + Orthophosphate <=> Uracil + alpha-D-Ribose 1-phosphate (R01876, EC 2.4.2.3). Catalysed by uridine phosphorylase: udp (XNC1_3889).
- Uridine => UMP. dGTP + Uridine <=> dGDP + UMP (R01880). Catalysed by uridine kinase: udk.
- Uridine => UMP. dTTP + Uridine <=> dTDP + UMP (R02097). Catalysed by uridine kinase: udk.
- Uridine => UMP. dCTP + Uridine <=> dCDP + UMP (R02327). Catalysed by uridine kinase: udk.
- Uridine => UMP. dUTP + Uridine <=> dUDP + UMP (R02332). Catalysed by uridine kinase: udk.
- dUMP => dUDP. ATP + dUMP <=> ADP + dUDP (R02098, EC 2.7.4.9). Catalysed by dTMP kinase: tmk.
- dUMP => Deoxyuridine. dUMP + H2O <=> Deoxyuridine + Orthophosphate (R02102, EC 3.1.3.5, 3.1.3.89). Catalysed by 5'/3'-nucleotidase: surE; 5'-deoxynucleotidase: XNC1_2806; 5'-nucleotidase / UDP-sugar diphosphatase: ushA.
- Deoxyuridine => dUMP. ATP + Deoxyuridine <=> ADP + dUMP (R02099, EC 2.7.1.21). Catalysed by thymidine kinase: tdk (XNC1_2483).
- Deoxyuridine <=> Uracil. Deoxyuridine + Orthophosphate <=> Uracil + 2-Deoxy-D-ribose 1-phosphate (R02484, EC 2.4.2.3, 2.4.2.4). Catalysed by uridine phosphorylase: udp; thymidine phosphorylase: deoA (XNC1_3807).
- dTMP => Thymidine. dTMP + H2O <=> Thymidine + Orthophosphate (R01569, EC 3.1.3.5, 3.1.3.89). Catalysed by 5'/3'-nucleotidase: surE; 5'-deoxynucleotidase: XNC1_2806; 5'-nucleotidase / UDP-sugar diphosphatase: ushA.
- Thymidine => dTMP. ATP + Thymidine <=> ADP + dTMP (R01567, EC 2.7.1.21). Catalysed by thymidine kinase: tdk.
- Thymidine <=> Thymine + 2-Deoxy-D-ribose 1-phosphate. Thymidine + Orthophosphate <=> Thymine + 2-Deoxy-D-ribose 1-phosphate (R01570, EC 2.4.2.4). Catalysed by thymidine phosphorylase: deoA.
- dTTP => dTMP. dTTP + H2O <=> dTMP + Diphosphate (R11323, EC 3.6.1.9, 3.6.1.-). Catalysed by nucleoside triphosphate diphosphatase: XNC1_0881; nucleoside triphosphate pyrophosphatase: XNC1_0787.
- UTP => UMP. UTP + H2O <=> UMP + Diphosphate (R00662, EC 3.6.1.9, 3.6.1.-). Catalysed by nucleoside triphosphate diphosphatase: XNC1_0881; nucleoside triphosphate pyrophosphatase: XNC1_0787.
- UTP => dUTP. UTP + Formate <=> dUTP + CO2 + H2O (R11635, EC 1.1.98.6). Catalysed by ribonucleoside-triphosphate reductase (formate): nrdD (XNC1_0521).
- CTP => CMP. CTP + H2O <=> CMP + Diphosphate (R00515, EC 3.6.1.9, 3.6.1.-). Catalysed by nucleoside triphosphate diphosphatase: XNC1_0881; nucleoside triphosphate pyrophosphatase: XNC1_0787.
- Cytidine => CMP. ATP + Cytidine <=> ADP + CMP (R00513, EC 2.7.1.48). Catalysed by uridine kinase: udk.
- CMP => Cytidine. CMP + H2O <=> Cytidine + Orthophosphate (R00511, EC 3.1.3.5). Catalysed by 5'/3'-nucleotidase: surE; 5'-nucleotidase / UDP-sugar diphosphatase: ushA.
- Cytidine => CMP. UTP + Cytidine <=> UDP + CMP (R00516). Catalysed by uridine kinase: udk.
- CMP <=> CDP. ATP + CMP <=> ADP + CDP (R00512, EC 2.7.4.25). Catalysed by CMP/dCMP kinase: cmk (XNC1_1564).
- dCMP => Deoxycytidine. dCMP + H2O <=> Deoxycytidine + Orthophosphate (R01664, EC 3.1.3.5, 3.1.3.89). Catalysed by 5'/3'-nucleotidase: surE; 5'-deoxynucleotidase: XNC1_2806; 5'-nucleotidase / UDP-sugar diphosphatase: ushA.
- dCMP <=> dCDP. ATP + dCMP <=> ADP + dCDP (R01665, EC 2.7.4.25). Catalysed by CMP/dCMP kinase: cmk.
- 2'-Deoxy-5-hydroxymethylcytidine-5'-diphosphate => 2'-Deoxy-5-hydroxymethylcytidine-5'-triphosphate. 2'-Deoxy-5-hydroxymethylcytidine-5'-diphosphate + ATP <=> 2'-Deoxy-5-hydroxymethylcytidine-5'-triphosphate + ADP (R00139, EC 2.7.4.6). Catalysed by nucleoside-diphosphate kinase: ndk.
- Deoxycytidine => Deoxyuridine. Deoxycytidine + H2O <=> Deoxyuridine + Ammonia (R02485, EC 3.5.4.5). Catalysed by cytidine deaminase: cdd (XNC1_1493).
- dCTP => dUTP. dCTP + H2O <=> dUTP + Ammonia (R02325, EC 3.5.4.13). Catalysed by dCTP deaminase: dcd (XNC1_1499).
- Cytidine => CMP. GTP + Cytidine <=> GDP + CMP (R00517, EC 2.7.1.48). Catalysed by uridine kinase: udk.
- Cytidine => CMP. dATP + Cytidine <=> dADP + CMP (R01548). Catalysed by uridine kinase: udk.
- Cytidine => Uridine. Cytidine + H2O <=> Uridine + Ammonia (R01878, EC 3.5.4.5). Catalysed by cytidine deaminase: cdd.
- Cytidine => CMP. dGTP + Cytidine <=> dGDP + CMP (R02091). Catalysed by uridine kinase: udk.
- Cytidine => CMP. dCTP + Cytidine <=> dCDP + CMP (R02371). Catalysed by uridine kinase: udk.
- Cytidine => CMP. dUTP + Cytidine <=> dUDP + CMP (R02372). Catalysed by uridine kinase: udk.
- CTP => dCTP. CTP + Formate <=> dCTP + CO2 + H2O (R11636, EC 1.1.98.6). Catalysed by ribonucleoside-triphosphate reductase (formate): nrdD.
- Pseudouridine => Pseudouridine 5'-phosphate. ATP + Pseudouridine <=> ADP + Pseudouridine 5'-phosphate (R03315, EC 2.7.1.83). Catalysed by pseudouridine kinase: yeiC (XNC1_1141), yeiC (XNC1_2069).
- 2',3'-Cyclic UMP => 3'-UMP. 2',3'-Cyclic UMP + H2O <=> 3'-UMP (R03538, EC 3.1.4.16). Catalysed by 2',3'-cyclic-nucleotide 2'-phosphodiesterase / 3'-nucleotidase: cpdB (XNC1_3780).
- 3'-UMP => Uridine. 3'-UMP + H2O <=> Uridine + Orthophosphate (R01877, EC 3.1.3.6). Catalysed by 2',3'-cyclic-nucleotide 2'-phosphodiesterase / 3'-nucleotidase: cpdB; 5'/3'-nucleotidase: surE.
- 2',3'-Cyclic CMP => 3'-CMP. 2',3'-Cyclic CMP + H2O <=> 3'-CMP (R03929, EC 3.1.4.16). Catalysed by 2',3'-cyclic-nucleotide 2'-phosphodiesterase / 3'-nucleotidase: cpdB.
- 3'-CMP => Cytidine. 3'-CMP + H2O <=> Cytidine + Orthophosphate (R02370, EC 3.1.3.6). Catalysed by 2',3'-cyclic-nucleotide 2'-phosphodiesterase / 3'-nucleotidase: cpdB; 5'/3'-nucleotidase: surE.

This pathway is Pyrimidine metabolism - Xenorhabdus nematophila ATCC 19061.
KEGG pathway xne00240
Class: Metabolism > Nucleotide metabolism

[Modules complete in this genome]
- De novo pyrimidine biosynthesis, glutamine (+ PRPP) => UMP (M00051)
- Pyrimidine ribonucleotide biosynthesis, UMP => UDP/UTP,CDP/CTP (M00052)
- Deoxyribonucleotide biosynthesis, ADP/GDP/CDP/UDP => dATP/dGTP/dCTP/dUTP (M00053)
- Pyrimidine deoxyribonucleotide biosynthesis, UDP => dTTP (M00938)
